L-phenylalanine biosynthesis in Solilutibacter tolerans

Class: Amino-acid biosynthesis. Proteins placed by automatic annotation (unreviewed entries).

Sub-pathway: phenylpyruvate from prephenate
Step 1 of 1: prephenate dehydratase (EC 4.2.1.51); chorismate mutase (EC 5.4.99.5). Genes: SAMN05421546_2295 (A0A1N6XNN2)
  prephenate + H(+) = 3-phenylpyruvate + CO2 + H2O [RHEA:21648]
  chorismate = prephenate [RHEA:13897]
